Phospholipid metabolism in Aggregatibacter segnis ATCC 33393

Class: Lipid metabolism. Proteins placed by automatic annotation (unreviewed entries).

Member: acyl phosphate:glycerol-3-phosphate acyltransferase (EC 2.3.1.275). Genes: plsY2 (HMPREF9064_0372, E6KW40)
  an acyl phosphate + sn-glycerol 3-phosphate = a 1-acyl-sn-glycero-3-phosphate + phosphate [RHEA:34075]
Member: phosphate acyltransferase (EC 2.3.1.274). Genes: plsX (HMPREF9064_0304, E6KVX2)
  a fatty acyl-[ACP] + phosphate = an acyl phosphate + holo-[ACP] [RHEA:42292]
